Organism: Sisymbrium irio
Source: PlantRegMap
Method: promoter scan with the factor's binding motif, no further support

Genes with the motif in their promoter (204):
676696944, 676697434, 676697732, 676699056, 676699758, 676701464, 676701712, 676703144, 676705204, 676705434, 676705970, 676706312, 676706366, 676706486, 676706650, 676706722, 676708202, 676708430, 676709126, 676709128, 676709486, 676709688, 676710810, 676711436, 676711538,
676711712, 676711714, 676711806, 676711826, 676711948, 676711950, 676711976, 676712318, 676712432, 676712450, 676712690, 676712764, 676713398, 676713618, 676713696, 676714162, 676714980, 676715060, 676716106, 676716108, 676717126, 676717814, 676718334, 676718720, 676718752,
676719386, 676719522, 676721074, 676721916, 676722600, 676724002, 676724324, 676724642, 676725214, 676725534, 676725554, 676725578, 676726676, 676727276, 676727322, 676728006, 676728748, 676729034, 676729602, 676729808, 676731394, 676731988, 676732520, 676732682, 676732748,
676733170, 676734092, 676734482, 676734846, 676734952, 676734994, 676736348, 676736406, 676736988, 676737280, 676737510, 676738012, 676738380, 676738712, 676738902, 676739194, 676739332, 676740406, 676740840, 676740898, 676741610, 676742682, 676743006, 676744092, 676745244,
676746362, 676746760, 676746862, 676747498, 676747516, 676747598, 676747674, 676747734, 676748596, 676748934, 676749578, 676750686, 676751442, 676751480, 676751642, 676751644, 676752118, 676752420, 676753388, 676753790, 676754068, 676754444, 676755010, 676755014, 676755452,
676756346, 676756496, 676757172, 676758476, 676759028, 676759070, 676759106, 676760410, 676760474, 676761166, 676761640, 676762122, 676762856, 676762896, 676763084, 676763388, 676763764, 676764276, 676766164, 676766478, 676767768, 676767792, 676768242, 676768874, 676769948,
676770214, 676770216, 676770902, 676771420, 676771498, 676772796, 676772928, 676773260, 676773274, 676774020, 676774358, 676775664, 676776358, 676776702, 676777732, 676777872, 676777882, 676778176, 676778348, 676778574, 676778736, 676779784, 676779884, 676780310, 676780628,
676781508, 676783652, 676783884, 676784888, 676784922, 676786574, 676786934, 676786936, 676787326, 676788200, 676788342, 676788436, 676789258, 676790004, 676790614, 676790678, 676790712, 676790902, 676791034, 676791036, 676791136, 676791854, 676792980, 676793754, 676793882,
676793918, 676793920, 676794124, 676794962

Regulon: 676727208 targets
